Ligand: Epo
Organism: Rattus norvegicus
Protein name: Erythropoietin

Receptors in cell-cell communication lists:
- Crlf3: listed by ConnectomeDB2025; inferred from the human pair; PMID 37168680
- Ephb4: listed by ConnectomeDB2025; inferred from the human pair; PMID 26481148
- Epor (Erythropoietin receptor): listed by ConnectomeDB2025; inferred from the human pair; PMID 10318834, 11124255, 9442088, 9808045